Organism: Streptomyces broussonetiae. Proteins placed by automatic annotation (unreviewed entries).

Member: CDP-diacylglycerol--glycerol-3-phosphate 1-phosphatidyltransferase (EC 2.7.8.5). Genes: pgsA (GQF42_31415, A0A6I6N9L0)
  a CDP-1,2-diacyl-sn-glycerol + sn-glycerol 3-phosphate = a 1,2-diacyl-sn-glycero-3-phospho-(1'-sn-glycero-3'-phosphate) + CMP + H(+) [RHEA:12593]
Other members. Genes: GQF42_09470 (A0A6I6N524)

Pathway: phospholipid metabolism (lipid metabolism) in Streptomyces broussonetiae.
